L-isoleucine biosynthesis in Geothermobacter hydrogeniphilus

Class: Amino-acid biosynthesis. Proteins placed by automatic annotation (unreviewed entries).

Sub-pathway: 2-oxobutanoate from L-threonine
Step 1 of 1: L-serine ammonia-lyase (EC 4.3.1.17). Genes: B5V00_14930 (A0A1X0XSD7)
  L-serine = pyruvate + NH4(+) [RHEA:19169]
Step 1 of 1: threonine ammonia-lyase (EC 4.3.1.19). Genes: ilvA (B5V00_05780, A0A1X0Y8U5)
  L-threonine = 2-oxobutanoate + NH4(+) [RHEA:22108]

Sub-pathway: 2-oxobutanoate from pyruvate
Step 1 of 3: (R)-citramalate synthase (EC 2.3.3.21). Genes: B5V00_03035 (A0A1X0YCY8)
  pyruvate + acetyl-CoA + H2O = (3R)-citramalate + CoA + H(+) [RHEA:19045]

Sub-pathway: L-isoleucine from 2-oxobutanoate
Step 1 of 4: acetolactate synthase (EC 2.2.1.6). Genes: B5V00_09545 (A0A1X0Y314), B5V00_09540 (A0A1X0Y344), B5V00_08880 (A0A1X0Y3N3), B5V00_08875 (A0A1X0Y3R7)
  2 pyruvate + H(+) = (2S)-2-acetolactate + CO2 [RHEA:25249]
Step 2 of 4: ketol-acid reductoisomerase (NADP(+)) (EC 1.1.1.86); ketol-acid reductoisomerase [NAD(P)(+)] (EC 1.1.1.383). Genes: ilvC (B5V00_16320, A0A1X0XLA8)
  (2R)-2,3-dihydroxy-3-methylbutanoate + NADP(+) = (2S)-2-acetolactate + NADPH + H(+) [RHEA:22068]
  (2R,3R)-2,3-dihydroxy-3-methylpentanoate + NADP(+) = (S)-2-ethyl-2-hydroxy-3-oxobutanoate + NADPH + H(+) [RHEA:13493]
Step 3 of 4: dihydroxy-acid dehydratase (EC 4.2.1.9). Genes: ilvD (B5V00_09550, A0A1X0Y2Y6)
  (2R)-2,3-dihydroxy-3-methylbutanoate = 3-methyl-2-oxobutanoate + H2O [RHEA:24809]
  (2R,3R)-2,3-dihydroxy-3-methylpentanoate = (S)-3-methyl-2-oxopentanoate + H2O [RHEA:27694]
Step 3 of 4: dihydroxy-acid dehydratase (EC 4.2.1.9). Genes: ilvD (B5V00_08885, A0A1X0Y3J5)
  (2R,3R)-2,3-dihydroxy-3-methylpentanoate = (S)-3-methyl-2-oxopentanoate + H2O [RHEA:27694]
  (2R)-2,3-dihydroxy-3-methylbutanoate = 3-methyl-2-oxobutanoate + H2O [RHEA:24809]
Step 4 of 4: branched-chain-amino-acid transaminase (EC 2.6.1.42). Genes: B5V00_11370 (A0A1X0Y0I8)
  L-valine + 2-oxoglutarate = 3-methyl-2-oxobutanoate + L-glutamate [RHEA:24813]
  L-leucine + 2-oxoglutarate = 4-methyl-2-oxopentanoate + L-glutamate [RHEA:18321]
  L-isoleucine + 2-oxoglutarate = (S)-3-methyl-2-oxopentanoate + L-glutamate [RHEA:24801]
